Organism: Pontibacter mucosus. Proteins placed by automatic annotation (unreviewed entries).

Member: pyruvate, water dikinase (EC 2.7.9.2). Genes: C8N40_11246 (A0A2T5YCL1)
  pyruvate + ATP + H2O = phosphoenolpyruvate + AMP + phosphate + 2 H(+) [RHEA:11364]
Member: glucose-6-phosphate isomerase (EC 5.3.1.9). Genes: pgi (C8N40_103100, A0A2T5YL34)
  alpha-D-glucose 6-phosphate = beta-D-fructose 6-phosphate [RHEA:11816]
Member: triose-phosphate isomerase (EC 5.3.1.1). Genes: tpiA (C8N40_101689, A0A2T5YUA3)
  D-glyceraldehyde 3-phosphate = dihydroxyacetone phosphate [RHEA:18585]
Member: phosphoenolpyruvate carboxykinase (ATP) (EC 4.1.1.49). Genes: pckA (C8N40_103191, A0A2T5YLC3)
  oxaloacetate + ATP = phosphoenolpyruvate + ADP + CO2 [RHEA:18617]
Member: pyruvate carboxylase (EC 6.4.1.1). Genes: C8N40_10315 (A0A2T5YKW6)
  hydrogencarbonate + pyruvate + ATP = oxaloacetate + ADP + phosphate + H(+) [RHEA:20844]

Pathway: gluconeogenesis (carbohydrate biosynthesis) in Pontibacter mucosus.
